DNA replication in Schizosaccharomyces japonicus yFS275

Class: Genetic information processing. Proteins placed by automatic annotation (unreviewed entries).

Member: ribonucleoside-diphosphate reductase (EC 1.17.4.1). Genes: cdc22 (SJAG_04665, B6K7F6)
  a 2'-deoxyribonucleoside 5'-diphosphate + [thioredoxin]-disulfide + H2O = a ribonucleoside 5'-diphosphate + [thioredoxin]-dithiol [RHEA:23252]
